Zymosterol biosynthesis in Monopterus albus

Class: Steroid biosynthesis. Proteins placed by automatic annotation (unreviewed entries).

Sub-pathway: zymosterol from lanosterol
Step 5 of 6: 3beta-hydroxysteroid 3-dehydrogenase (EC 1.1.1.270); 17beta-estradiol 17-dehydrogenase (EC 1.1.1.62); 3beta-(or 20alpha)-hydroxysteroid dehydrogenase (EC 1.1.1.210). Genes: ENSMALG00000007047.1 (A0A3Q3IWW3)
  a 3beta-hydroxysteroid + NADP(+) = a 3-oxosteroid + NADPH + H(+) [RHEA:34787]
  3-dehydro-4alpha-methylzymosterol + NADPH + H(+) = 4alpha-methylzymosterol + NADP(+) [RHEA:36379]
  5alpha-cholest-8-en-3-one + NADPH + H(+) = 5alpha-cholest-8-en-3beta-ol + NADP(+) [RHEA:46852]
  17beta-estradiol + NADP(+) = estrone + NADPH + H(+) [RHEA:24616]
  zymosterone + NADPH + H(+) = zymosterol + NADP(+) [RHEA:33459]
  4alpha-methyl-5alpha-cholest-7-en-3beta-ol + NADP(+) = 4alpha-methyl-5alpha-cholest-7-en-3-one + NADPH + H(+) [RHEA:18409]
  5alpha-androstane-3beta,17beta-diol + NADP(+) = 17beta-hydroxy-5alpha-androstan-3-one + NADPH + H(+) [RHEA:16297]
  4alpha-methyl-5alpha-cholest-8-en-3-one + NADPH + H(+) = 4alpha-methyl-5alpha-cholest-8-en-3beta-ol + NADP(+) [RHEA:46832]
